Gut microbiome atlas model msp_1433: Lysine biosynthesis
Organism: unclassified Ruminococcaceae (metagenomic species pangenome msp_1433)
10 reactions.
The model file names no subsystems; reactions are grouped by the subsystem or pathway that their identifiers have in BiGG, VMH, KEGG or MetaCyc, so a group may be only a fragment of its pathway.

reaction | equation | compartment | EC | gene rule | PMID
N6-(L-1,3-Dicarboxypropyl)-L-lysine:NAD+ oxidoreductase | NADH + 2-Oxoglutarate + L-Lysine + H+ => H2O + NAD + Saccharopine | cytosol | 1.5.1.7 | - | -
N6-Acetyl-LL-2,6-diaminoheptanedioate amidohydrolase | H2O + N-acetyl-LL-2,6-diaminopimelate => Acetate + LL-2,6-Diaminopimelate | cytosol | 3.5.1.47 | - | -
N-Succinyl-LL-2,6-diaminoheptanedioate amidohydrolase | H2O + N-Succinyl-L-2,6-diaminopimelate <=> Succinate + LL-2,6-Diaminopimelate | cytosol | 3.5.1.18 | - | -
LL-2,6-Diaminoheptanedioate 2-epimerase | LL-2,6-Diaminopimelate <=> meso-2,6-Diaminopimelate | cytosol | 5.1.1.7 | - | -
meso-2,6-diaminoheptanedioate:NADP+ oxidoreductase (deaminating) | H2O + NADP + meso-2,6-Diaminopimelate <=> NADPH + NH3 + H+ + L-2-Amino-6-oxopimelate | cytosol | 1.4.1.16 | - | -
UDP-N-acetylmuramoyl-L-alanyl-D-glutamate:meso-2,6- | ATP + meso-2,6-Diaminopimelate + UDP-N-acetylmuramoyl-L-alanyl-D-glutamate => ADP + Phosphate + H+ + UDP-N-acetylmuramoyl-L-alanyl-D-gamma-glutamyl-meso-2-6-diaminopimelate | cytosol | 6.3.2.13 | - | -
UDP-N-acetylmuramoyl-L-alanyl-D-glutamyl-meso-2,6- | ATP + Ala-Ala + UDP-N-acetylmuramoyl-L-alanyl-D-gamma-glutamyl-meso-2-6-diaminopimelate => ADP + Phosphate + H+ + UDP-N-acetylmuramoyl-L-alanyl-D-glutamyl-6-carboxy-L-lysyl-D-alanyl- D-alanine | cytosol | 6.3.2.10, 6.3.2.15 | - | -
2,3,4,5-Tetrahydrodipicolinate:NADP+ oxidoreductase | NADP + tetrahydrodipicolinate <=> NADPH + H+ + Dihydrodipicolinate | cytosol | 1.3.1.26 | - | -
Acetyl-CoA:L-2,3,4,5-tetrahydrodipicolinate N2-acetyltransferase | H2O + Acetyl-CoA + tetrahydrodipicolinate <=> CoA + L-2-Acetamido-6-oxopimelate | cytosol | 2.3.1.89 | - | -
Acetyl-L,L-diaminopimelate aminotransferase | 2-Oxoglutarate + N-acetyl-LL-2,6-diaminopimelate <=> L-Glutamate + L-2-Acetamido-6-oxopimelate | cytosol | 2.6.1.- | - | -